Molybdopterin biosynthesis in Algoriphagus hitonicola

Class: Cofactor biosynthesis. Proteins placed by automatic annotation (unreviewed entries).

Member: molybdopterin adenylyltransferase (EC 2.7.7.75). Genes: SAMN04487988_11024 (A0A1I2VLS8)
  molybdopterin + ATP + H(+) = adenylyl-molybdopterin + diphosphate [RHEA:31331]
Member: molybdopterin molybdotransferase (EC 2.10.1.1). Genes: SAMN04487988_110105 (A0A1I2VQR9)
  adenylyl-molybdopterin + molybdate = Mo-molybdopterin + AMP + H(+) [RHEA:35047]
Member: GTP 3',8-cyclase (EC 4.1.99.22). Genes: moaA (SAMN04487988_110106, A0A1I2VTA0)
  GTP + AH2 + S-adenosyl-L-methionine = (8S)-3',8-cyclo-7,8-dihydroguanosine 5'-triphosphate + 5'-deoxyadenosine + L-methionine + A + H(+) [RHEA:49576]
